One subsystem of EMBL GEMs Streptomyces griseoplanus NRRL B 3064, a genome-scale metabolic model of Streptomyces griseoplanus NRRL B 3064: 7 reactions and 8 genes.
The model file names no subsystems; reactions are grouped by the subsystem or pathway that their identifiers have in BiGG, VMH, KEGG or MetaCyc, so a group may be only a fragment of its pathway.

1. Malate synthase, EC 2.3.3.9
   Acetyl-CoA + Glyoxylate + H2O → Coenzyme A + H+ + L-Malate  (cytosol)
   Genes: WP_055587197.1

2. Malic enzyme (NAD), EC 1.1.1.39
   L-Malate + Nicotinamide adenine dinucleotide → CO2 + Nicotinamide adenine dinucleotide - reduced + Pyruvate  (cytosol)
   Genes: WP_055585062.1

3. Malic enzyme (NADP), EC 1.1.1.40
   L-Malate + Nicotinamide adenine dinucleotide phosphate → CO2 + Nicotinamide adenine dinucleotide phosphate - reduced + Pyruvate  (cytosol)
   Genes: WP_055585062.1 or WP_055585111.1

4. Inorganic diphosphatase, EC 3.6.1.1
   H2O + Diphosphate → H+ + 2 Phosphate  (cytosol)
   Genes: WP_055585033.1 or WP_055589986.1 or WP_055591410.1

5. Inorganic triphosphatase, EC 3.6.1.25
   H2O + Inorganic triphosphate → H+ + Phosphate + Diphosphate  (cytosol)
   Genes: WP_055585033.1

6. Phosphoenolpyruvate carboxylase, EC 4.1.1.31
   CO2 + H2O + Phosphoenolpyruvate → H+ + Oxaloacetate + Phosphate  (cytosol)
   Genes: WP_055589574.1

7. Phosphoenolpyruvate carboxykinase, EC 4.1.1.49
   ATP + Oxaloacetate → ADP + CO2 + Phosphoenolpyruvate  (cytosol)
   Genes: WP_055585391.1

Subsystem: Anaplerotic Reactions